Galactose metabolism in Streptomyces luteoverticillatus

Class: Carbohydrate metabolism. Proteins placed by automatic annotation (unreviewed entries).

Member: galactokinase (EC 2.7.1.6). Genes: galK (EKH77_12810, A0A3Q9FUA1)
  alpha-D-galactose + ATP = alpha-D-galactose 1-phosphate + ADP + H(+) [RHEA:13553]
Member: UDP-glucose--hexose-1-phosphate uridylyltransferase (EC 2.7.7.12). Genes: galT (EKH77_12820, A0A3S9PHY0)
  alpha-D-galactose 1-phosphate + UDP-alpha-D-glucose = alpha-D-glucose 1-phosphate + UDP-alpha-D-galactose [RHEA:13989]
Member: UDP-glucose 4-epimerase (EC 5.1.3.2). Genes: galE (EKH77_27250, A0A3Q9G2G9), galE (EKH77_12815, A0A3S9PI17), galE (EKH77_26560, A0A3S9PPR2)
  UDP-alpha-D-glucose = UDP-alpha-D-galactose [RHEA:22168]
